Transport, extracellular in Paraclostridium bifermentans SU1074NT (part 2 of 2)
Subsystem of AGORA2 Paraclostridium bifermentans SU1074NT, a genome-scale metabolic model of Paraclostridium bifermentans SU1074NT, version 2.01. It holds 153 reactions and 145 genes.
Reactions are grouped by the subsystem they have in other AGORA2 strains.

71. Glycyl-L-glutamate transport via ABC system (GLYGLUabc)
   ATP [cytoplasm] + Glycyl-L-glutamate [extracellular] + H2O [cytoplasm] -> ADP [cytoplasm] + Glycyl-L-glutamate [cytoplasm] + H+ [cytoplasm] + phosphate [cytoplasm]
   Genes: Paraclostridium_bifermentans_SU1074NT__.RAST.CDS.1661 or Paraclostridium_bifermentans_SU1074NT__.RAST.CDS.1660 or Paraclostridium_bifermentans_SU1074NT__.RAST.CDS.2754 or Paraclostridium_bifermentans_SU1074NT__.RAST.CDS.2752 or Paraclostridium_bifermentans_SU1074NT__.RAST.CDS.1662 or Paraclostridium_bifermentans_SU1074NT__.RAST.CDS.2753 or Paraclostridium_bifermentans_SU1074NT__.RAST.CDS.1278 or Paraclostridium_bifermentans_SU1074NT__.RAST.CDS.2749 or Paraclostridium_bifermentans_SU1074NT__.RAST.CDS.2748 or Paraclostridium_bifermentans_SU1074NT__.RAST.CDS.40 or Paraclostridium_bifermentans_SU1074NT__.RAST.CDS.404 or Paraclostridium_bifermentans_SU1074NT__.RAST.CDS.1664 or Paraclostridium_bifermentans_SU1074NT__.RAST.CDS.1039
   MetaNetX MNXR66729

72. Transport of Glycylleucine by the Apical Pept1 Amino Acid Transporters (GLYLEUPEPT1tc)
   Glycylleucine [extracellular] + H+ [extracellular] -> Glycylleucine [cytoplasm] + H+ [cytoplasm]
   Genes: Paraclostridium_bifermentans_SU1074NT__.RAST.CDS.1660 or Paraclostridium_bifermentans_SU1074NT__.RAST.CDS.1661 or Paraclostridium_bifermentans_SU1074NT__.RAST.CDS.2754 or Paraclostridium_bifermentans_SU1074NT__.RAST.CDS.2752 or Paraclostridium_bifermentans_SU1074NT__.RAST.CDS.1662 or Paraclostridium_bifermentans_SU1074NT__.RAST.CDS.2753 or Paraclostridium_bifermentans_SU1074NT__.RAST.CDS.1278 or Paraclostridium_bifermentans_SU1074NT__.RAST.CDS.2749 or Paraclostridium_bifermentans_SU1074NT__.RAST.CDS.2748 or Paraclostridium_bifermentans_SU1074NT__.RAST.CDS.40 or Paraclostridium_bifermentans_SU1074NT__.RAST.CDS.404 or Paraclostridium_bifermentans_SU1074NT__.RAST.CDS.1664 or Paraclostridium_bifermentans_SU1074NT__.RAST.CDS.1039
   MetaNetX MNXR100350

73. Glycyl-L-methionine transport via ABC system (GLYMETabc)
   ATP [cytoplasm] + Glycyl-L-methionine [extracellular] + H2O [cytoplasm] -> ADP [cytoplasm] + Glycyl-L-methionine [cytoplasm] + H+ [cytoplasm] + phosphate [cytoplasm]
   Genes: Paraclostridium_bifermentans_SU1074NT__.RAST.CDS.1660 or Paraclostridium_bifermentans_SU1074NT__.RAST.CDS.1661 or Paraclostridium_bifermentans_SU1074NT__.RAST.CDS.2754 or Paraclostridium_bifermentans_SU1074NT__.RAST.CDS.2752 or Paraclostridium_bifermentans_SU1074NT__.RAST.CDS.1662 or Paraclostridium_bifermentans_SU1074NT__.RAST.CDS.2753 or Paraclostridium_bifermentans_SU1074NT__.RAST.CDS.1278 or Paraclostridium_bifermentans_SU1074NT__.RAST.CDS.1039 or Paraclostridium_bifermentans_SU1074NT__.RAST.CDS.1664 or Paraclostridium_bifermentans_SU1074NT__.RAST.CDS.2749 or Paraclostridium_bifermentans_SU1074NT__.RAST.CDS.2748 or Paraclostridium_bifermentans_SU1074NT__.RAST.CDS.40 or Paraclostridium_bifermentans_SU1074NT__.RAST.CDS.404
   MetaNetX MNXR66730

74. Glycyl-L-phenylalanine transport via ABC system (GLYPHEabc)
   ATP [cytoplasm] + Glycylphenylalanine [extracellular] + H2O [cytoplasm] -> ADP [cytoplasm] + Glycylphenylalanine [cytoplasm] + H+ [cytoplasm] + phosphate [cytoplasm]
   Genes: Paraclostridium_bifermentans_SU1074NT__.RAST.CDS.1661 or Paraclostridium_bifermentans_SU1074NT__.RAST.CDS.1660 or Paraclostridium_bifermentans_SU1074NT__.RAST.CDS.2754 or Paraclostridium_bifermentans_SU1074NT__.RAST.CDS.2752 or Paraclostridium_bifermentans_SU1074NT__.RAST.CDS.1662 or Paraclostridium_bifermentans_SU1074NT__.RAST.CDS.2753 or Paraclostridium_bifermentans_SU1074NT__.RAST.CDS.1278 or Paraclostridium_bifermentans_SU1074NT__.RAST.CDS.1664 or Paraclostridium_bifermentans_SU1074NT__.RAST.CDS.1039 or Paraclostridium_bifermentans_SU1074NT__.RAST.CDS.2748 or Paraclostridium_bifermentans_SU1074NT__.RAST.CDS.2749 or Paraclostridium_bifermentans_SU1074NT__.RAST.CDS.404 or Paraclostridium_bifermentans_SU1074NT__.RAST.CDS.40
   MetaNetX MNXR29610

75. Glycyl-L-proline transport via ABC system (GLYPROabc)
   ATP [cytoplasm] + Glycylproline [extracellular] + H2O [cytoplasm] -> ADP [cytoplasm] + Glycylproline [cytoplasm] + H+ [cytoplasm] + phosphate [cytoplasm]
   Genes: Paraclostridium_bifermentans_SU1074NT__.RAST.CDS.2754 or Paraclostridium_bifermentans_SU1074NT__.RAST.CDS.1660 or Paraclostridium_bifermentans_SU1074NT__.RAST.CDS.1661 or Paraclostridium_bifermentans_SU1074NT__.RAST.CDS.1662 or Paraclostridium_bifermentans_SU1074NT__.RAST.CDS.2752 or Paraclostridium_bifermentans_SU1074NT__.RAST.CDS.2753 or Paraclostridium_bifermentans_SU1074NT__.RAST.CDS.1278 or Paraclostridium_bifermentans_SU1074NT__.RAST.CDS.1664 or Paraclostridium_bifermentans_SU1074NT__.RAST.CDS.1039 or Paraclostridium_bifermentans_SU1074NT__.RAST.CDS.2749 or Paraclostridium_bifermentans_SU1074NT__.RAST.CDS.2748 or Paraclostridium_bifermentans_SU1074NT__.RAST.CDS.40 or Paraclostridium_bifermentans_SU1074NT__.RAST.CDS.404
   MetaNetX MNXR27780

76. Glycyl-L-tyrosine transport via ABC system (GLYTYRabc)
   ATP [cytoplasm] + Glycyl-L-tyrosine [extracellular] + H2O [cytoplasm] -> ADP [cytoplasm] + Glycyl-L-tyrosine [cytoplasm] + H+ [cytoplasm] + phosphate [cytoplasm]
   Genes: Paraclostridium_bifermentans_SU1074NT__.RAST.CDS.2754 or Paraclostridium_bifermentans_SU1074NT__.RAST.CDS.1661 or Paraclostridium_bifermentans_SU1074NT__.RAST.CDS.1660 or Paraclostridium_bifermentans_SU1074NT__.RAST.CDS.1662 or Paraclostridium_bifermentans_SU1074NT__.RAST.CDS.2752 or Paraclostridium_bifermentans_SU1074NT__.RAST.CDS.2753 or Paraclostridium_bifermentans_SU1074NT__.RAST.CDS.1278 or Paraclostridium_bifermentans_SU1074NT__.RAST.CDS.1039 or Paraclostridium_bifermentans_SU1074NT__.RAST.CDS.1664 or Paraclostridium_bifermentans_SU1074NT__.RAST.CDS.2748 or Paraclostridium_bifermentans_SU1074NT__.RAST.CDS.2749 or Paraclostridium_bifermentans_SU1074NT__.RAST.CDS.404 or Paraclostridium_bifermentans_SU1074NT__.RAST.CDS.40
   MetaNetX MNXR29611

77. glycine reversible transport via sodium symport (GLYt4r)
   Glycine [extracellular] + Sodium [extracellular] <-> Glycine [cytoplasm] + Sodium [cytoplasm]
   Genes: Paraclostridium_bifermentans_SU1074NT__.RAST.CDS.1148 or Paraclostridium_bifermentans_SU1074NT__.RAST.CDS.755
   MetaNetX MNXR2779

78. H2O Transport via Diffusion (H2Ot)
   H2O [extracellular] <-> H2O [cytoplasm]
   MetaNetX MNXR98641

79. hydrogen transport (H2td)
   Hydrogen [cytoplasm] <-> Hydrogen [extracellular]
   MetaNetX MNXR69200

80. Heme transport via ABC system (HEMEti), EC 3.6.3.41
   ATP [cytoplasm] + H2O [cytoplasm] + Protoheme [extracellular] -> ADP [cytoplasm] + H+ [cytoplasm] + Protoheme [cytoplasm] + phosphate [cytoplasm]
   MetaNetX MNXR76153

81. hexanesulfonate transport via ABC system (HEXSabc)
   ATP [cytoplasm] + H2O [cytoplasm] + hexanesulfonate [extracellular] -> ADP [cytoplasm] + H+ [cytoplasm] + hexanesulfonate [cytoplasm] + phosphate [cytoplasm]
   Genes: unknown gene and Paraclostridium_bifermentans_SU1074NT__.RAST.CDS.1957 and unknown gene
   MetaNetX MNXR79916

82. Mercury (Hg+2) ABC transporter (HG2abc)
   ATP [cytoplasm] + H2O [cytoplasm] + Hg2+ [cytoplasm] -> ADP [cytoplasm] + H+ [cytoplasm] + Hg2+ [extracellular] + phosphate [cytoplasm]
   Genes: Paraclostridium_bifermentans_SU1074NT__.RAST.CDS.673 or Paraclostridium_bifermentans_SU1074NT__.RAST.CDS.2527 or Paraclostridium_bifermentans_SU1074NT__.RAST.CDS.3236 or Paraclostridium_bifermentans_SU1074NT__.RAST.CDS.1105
   MetaNetX MNXR2956

83. L-histidine reversible transport via proton symport (HISt2r)
   H+ [extracellular] + L-histidine [extracellular] <-> H+ [cytoplasm] + L-histidine [cytoplasm]
   MetaNetX MNXR2972

84. Hypoxanthine transport irreversible (HYXNti)
   Hypoxanthine [extracellular] -> Hypoxanthine [cytoplasm]
   Genes: Paraclostridium_bifermentans_SU1074NT__.RAST.CDS.2601 or Paraclostridium_bifermentans_SU1074NT__.RAST.CDS.1753 or Paraclostridium_bifermentans_SU1074NT__.RAST.CDS.3278 or Paraclostridium_bifermentans_SU1074NT__.RAST.CDS.3276

85. L-isoleucine reversible transport via proton symport (ILEt2r)
   H+ [extracellular] + L-isoleucine [extracellular] <-> H+ [cytoplasm] + L-isoleucine [cytoplasm]
   Genes: Paraclostridium_bifermentans_SU1074NT__.RAST.CDS.69 or Paraclostridium_bifermentans_SU1074NT__.RAST.CDS.1977 or Paraclostridium_bifermentans_SU1074NT__.RAST.CDS.3179 or Paraclostridium_bifermentans_SU1074NT__.RAST.CDS.2999
   MetaNetX MNXR3095

86. Indole transport via proton symport, reversible (INDOLEt2r)
   H+ [extracellular] + Indole [extracellular] <-> H+ [cytoplasm] + Indole [cytoplasm]
   MetaNetX MNXR3104

87. Inosine Transport in via Proton Symport, Reversible (INSt2)
   H+ [extracellular] + Inosine [extracellular] <-> H+ [cytoplasm] + Inosine [cytoplasm]
   Genes: Paraclostridium_bifermentans_SU1074NT__.RAST.CDS.708 or Paraclostridium_bifermentans_SU1074NT__.RAST.CDS.723
   MetaNetX MNXR100850

88. isethionate transport via ABC system (ISETACabc)
   ATP [cytoplasm] + H2O [cytoplasm] + Isethionic acid [extracellular] -> ADP [cytoplasm] + H+ [cytoplasm] + Isethionic acid [cytoplasm] + phosphate [cytoplasm]
   Genes: Paraclostridium_bifermentans_SU1074NT__.RAST.CDS.1957 and unknown genes
   MetaNetX MNXR3136

89. Isobutyrate transport via proton symport (ISOBUTt2r)
   H+ [extracellular] + Isobutyrate, 2-Methylpropanoate [extracellular] <-> H+ [cytoplasm] + Isobutyrate, 2-Methylpropanoate [cytoplasm]

90. Isocaproate transport via proton symport (ISOCAPRt2r)
   H+ [extracellular] + Isocaproate [extracellular] <-> H+ [cytoplasm] + Isocaproate [cytoplasm]

91. Isovalerate transport via proton symport (ISOVALt2r)
   H+ [extracellular] + Isovalerate, 3-Methylbutanoate [extracellular] <-> H+ [cytoplasm] + Isovalerate, 3-Methylbutanoate [cytoplasm]

92. L-cysteate transport via ABC system (LCYSTabc)
   L-cysteate(1-) [extracellular] + ATP [cytoplasm] + H2O [cytoplasm] -> L-cysteate(1-) [cytoplasm] + ADP [cytoplasm] + H+ [cytoplasm] + phosphate [cytoplasm]
   Genes: Paraclostridium_bifermentans_SU1074NT__.RAST.CDS.1957 and unknown genes
   MetaNetX MNXR27800

93. L-leucine reversible transport via proton symport (LEUt2r)
   H+ [extracellular] + L-leucine [extracellular] <-> H+ [cytoplasm] + L-leucine [cytoplasm]
   Genes: Paraclostridium_bifermentans_SU1074NT__.RAST.CDS.3179 or Paraclostridium_bifermentans_SU1074NT__.RAST.CDS.2999 or Paraclostridium_bifermentans_SU1074NT__.RAST.CDS.69 or Paraclostridium_bifermentans_SU1074NT__.RAST.CDS.1977
   MetaNetX MNXR3223

94. L-lysine reversible transport via proton symport (LYSt2r)
   H+ [extracellular] + L-lysine [extracellular] <-> H+ [cytoplasm] + L-lysine [cytoplasm]
   Genes: Paraclostridium_bifermentans_SU1074NT__.RAST.CDS.2516
   MetaNetX MNXR3355

95. L-Lactate Reversible Transport via Proton Symport (L_LACt2r)
   H+ [extracellular] + L-lactate [extracellular] <-> H+ [cytoplasm] + L-lactate [cytoplasm]
   MetaNetX MNXR101277

96. maltose transport via ABC system (MALTabc), EC 3.6.3.19
   ATP [cytoplasm] + H2O [cytoplasm] + Maltose [extracellular] -> ADP [cytoplasm] + H+ [cytoplasm] + Maltose [cytoplasm] + phosphate [cytoplasm]
   Genes: (Paraclostridium_bifermentans_SU1074NT__.RAST.CDS.2361 and Paraclostridium_bifermentans_SU1074NT__.RAST.CDS.2360 and unknown gene) or Paraclostridium_bifermentans_SU1074NT__.RAST.CDS.2268
   MetaNetX MNXR3403

97. maltose transport via PEP:Pyr PTS (MALTpts)
   Maltose [extracellular] + Phosphoenolpyruvate [cytoplasm] -> Maltose 6-phosphate [cytoplasm] + Pyruvate [cytoplasm]
   Genes: Paraclostridium_bifermentans_SU1074NT__.RAST.CDS.2159 and (Paraclostridium_bifermentans_SU1074NT__.RAST.CDS.2805 or Paraclostridium_bifermentans_SU1074NT__.RAST.CDS.232) and unknown gene and (Paraclostridium_bifermentans_SU1074NT__.RAST.CDS.2805 or Paraclostridium_bifermentans_SU1074NT__.RAST.CDS.232)
   MetaNetX MNXR3404

98. mannose transport via ABC transporter (MANabc)
   ATP [cytoplasm] + H2O [cytoplasm] + D-Mannose [extracellular] -> ADP [cytoplasm] + H+ [cytoplasm] + D-Mannose [cytoplasm] + phosphate [cytoplasm]

99. D-mannose transport via PEP:Pyr PTS (MANpts)
   D-Mannose [extracellular] + Phosphoenolpyruvate [cytoplasm] -> D-Mannose 6-phosphate [cytoplasm] + Pyruvate [cytoplasm]
   Genes: Paraclostridium_bifermentans_SU1074NT__.RAST.CDS.2159 and unknown genes and Paraclostridium_bifermentans_SU1074NT__.RAST.CDS.2152
   MetaNetX MNXR3429

100. L-methionyl-L-alanine transport via ABC system (METALAabc)
   ATP [cytoplasm] + H2O [cytoplasm] + L-methionyl-L-alanine [extracellular] -> ADP [cytoplasm] + H+ [cytoplasm] + L-methionyl-L-alanine [cytoplasm] + phosphate [cytoplasm]
   Genes: Paraclostridium_bifermentans_SU1074NT__.RAST.CDS.1661 or Paraclostridium_bifermentans_SU1074NT__.RAST.CDS.1660 or Paraclostridium_bifermentans_SU1074NT__.RAST.CDS.2754 or Paraclostridium_bifermentans_SU1074NT__.RAST.CDS.1662 or Paraclostridium_bifermentans_SU1074NT__.RAST.CDS.2752 or Paraclostridium_bifermentans_SU1074NT__.RAST.CDS.2753 or Paraclostridium_bifermentans_SU1074NT__.RAST.CDS.1278 or Paraclostridium_bifermentans_SU1074NT__.RAST.CDS.1664 or Paraclostridium_bifermentans_SU1074NT__.RAST.CDS.1039 or Paraclostridium_bifermentans_SU1074NT__.RAST.CDS.404 or Paraclostridium_bifermentans_SU1074NT__.RAST.CDS.2749 or Paraclostridium_bifermentans_SU1074NT__.RAST.CDS.2748 or Paraclostridium_bifermentans_SU1074NT__.RAST.CDS.40
   MetaNetX MNXR79907

101. Menaquinone secretion (menaquinone 7) (MK7te)
   Menaquinone 7 [extracellular] -> Menaquinone 7 [cytoplasm]
   MetaNetX MNXR80882

102. mannitol transport via PEP:Pyr PTS (MNLpts)
   D-Mannitol [extracellular] + Phosphoenolpyruvate [cytoplasm] -> D-Mannitol 1-phosphate [cytoplasm] + Pyruvate [cytoplasm]
   Genes: unknown genes and Paraclostridium_bifermentans_SU1074NT__.RAST.CDS.2159 and unknown genes
   MetaNetX MNXR38088

103. manganese transport in via proton symport (MNt2)
   H+ [extracellular] + Mn2+ [extracellular] -> H+ [cytoplasm] + Mn2+ [cytoplasm]
   MetaNetX MNXR69476

104. MOPS transport via ABC system (MOPSabc)
   ATP [cytoplasm] + H2O [cytoplasm] + 3-(n-Morpholino)Propanesulfonic Acid [extracellular] -> ADP [cytoplasm] + H+ [cytoplasm] + 3-(n-Morpholino)Propanesulfonic Acid [cytoplasm] + phosphate [cytoplasm]
   Genes: unknown gene and Paraclostridium_bifermentans_SU1074NT__.RAST.CDS.1957 and unknown gene
   MetaNetX MNXR79918

105. methanesulfonate transport via ABC system (periplasm) (MSO3abc)
   ATP [cytoplasm] + H2O [cytoplasm] + methanesulfonate [extracellular] -> ADP [cytoplasm] + H+ [cytoplasm] + methanesulfonate [cytoplasm] + phosphate [cytoplasm]
   Genes: Paraclostridium_bifermentans_SU1074NT__.RAST.CDS.1957 and unknown genes
   MetaNetX MNXR3635

106. Nicotinic acid transport by proton symport reversible (NACt2r)
   H+ [cytoplasm] + Nicotinate [cytoplasm] <-> H+ [extracellular] + Nicotinate [extracellular]

107. Sodium Proton Antiporter (H:Na Is 1:1) (NAt3_1)
   H+ [extracellular] + Sodium [cytoplasm] <-> H+ [cytoplasm] + Sodium [extracellular]
   Genes: Paraclostridium_bifermentans_SU1074NT__.RAST.CDS.2582 or Paraclostridium_bifermentans_SU1074NT__.RAST.CDS.704 or Paraclostridium_bifermentans_SU1074NT__.RAST.CDS.598 or ((Paraclostridium_bifermentans_SU1074NT__.RAST.CDS.326 or Paraclostridium_bifermentans_SU1074NT__.RAST.CDS.2522 or Paraclostridium_bifermentans_SU1074NT__.RAST.CDS.2588 or Paraclostridium_bifermentans_SU1074NT__.RAST.CDS.314) and Paraclostridium_bifermentans_SU1074NT__.RAST.CDS.598)
   MetaNetX MNXR101803

108. Transport of Ammonium ion (NH4tb), EC 3.2.1.18
   Ammonium [extracellular] <-> Ammonium [cytoplasm]
   MetaNetX MNXR82602

109. O2 transport in via diffusion (O2t5i)
   O2 [extracellular] -> O2 [cytoplasm]

110. Lead (Pb+2) ABC transporter (PBt)
   ATP [cytoplasm] + H2O [cytoplasm] + Lead [cytoplasm] -> ADP [cytoplasm] + H+ [cytoplasm] + Lead [extracellular] + phosphate [cytoplasm]
   Genes: Paraclostridium_bifermentans_SU1074NT__.RAST.CDS.1105 or Paraclostridium_bifermentans_SU1074NT__.RAST.CDS.3236 or Paraclostridium_bifermentans_SU1074NT__.RAST.CDS.673 or Paraclostridium_bifermentans_SU1074NT__.RAST.CDS.2527
   MetaNetX MNXR94339

111. L-phenylalanine reversible transport via proton symport (PHEt2r)
   H+ [extracellular] + L-phenylalanine [extracellular] <-> H+ [cytoplasm] + L-phenylalanine [cytoplasm]
   MetaNetX MNXR29122

112. phosphate transport via ABC system (PIabc), EC 3.6.3.27
   ATP [cytoplasm] + H2O [cytoplasm] + phosphate [extracellular] -> ADP [cytoplasm] + H+ [cytoplasm] + 2 phosphate [cytoplasm]
   Genes: Paraclostridium_bifermentans_SU1074NT__.RAST.CDS.2683 and Paraclostridium_bifermentans_SU1074NT__.RAST.CDS.2685 and Paraclostridium_bifermentans_SU1074NT__.RAST.CDS.2330 and Paraclostridium_bifermentans_SU1074NT__.RAST.CDS.2684
   MetaNetX MNXR4293

113. PIt7ir
   3 Sodium [extracellular] + phosphate [extracellular] -> 3 Sodium [cytoplasm] + phosphate [cytoplasm]
   Genes: Paraclostridium_bifermentans_SU1074NT__.RAST.CDS.318 or Paraclostridium_bifermentans_SU1074NT__.RAST.CDS.2696 or Paraclostridium_bifermentans_SU1074NT__.RAST.CDS.1269 or Paraclostridium_bifermentans_SU1074NT__.RAST.CDS.1659

114. Pantothenate sodium symporter (PNTOt4)
   Sodium [extracellular] + (R)-Pantothenate [extracellular] -> Sodium [cytoplasm] + (R)-Pantothenate [cytoplasm]
   Genes: Paraclostridium_bifermentans_SU1074NT__.RAST.CDS.866
   MetaNetX MNXR103054

115. Propionate transport via proton symport reversible (PPAt2r)
   H+ [cytoplasm] + Propionate [cytoplasm] <-> H+ [extracellular] + Propionate [extracellular]

116. L-proline transport via ABC system (PROabc)
   ATP [cytoplasm] + H2O [cytoplasm] + L-proline [extracellular] -> ADP [cytoplasm] + H+ [cytoplasm] + phosphate [cytoplasm] + L-proline [cytoplasm]
   Genes: Paraclostridium_bifermentans_SU1074NT__.RAST.CDS.151 or Paraclostridium_bifermentans_SU1074NT__.RAST.CDS.152
   MetaNetX MNXR4453

117. L-Proline Reversible Transport via Proton Symport (PROt2r)
   H+ [extracellular] + L-proline [extracellular] <-> H+ [cytoplasm] + L-proline [cytoplasm]
   MetaNetX MNXR103211

118. Putrescine-ABC transport (PTRCabc), EC 3.6.3.31
   ATP [cytoplasm] + H2O [cytoplasm] + Putrescine [extracellular] -> ADP [cytoplasm] + H+ [cytoplasm] + phosphate [cytoplasm] + Putrescine [cytoplasm]
   Genes: (Paraclostridium_bifermentans_SU1074NT__.RAST.CDS.1396 or Paraclostridium_bifermentans_SU1074NT__.RAST.CDS.841 or Paraclostridium_bifermentans_SU1074NT__.RAST.CDS.434) and Paraclostridium_bifermentans_SU1074NT__.RAST.CDS.1394 and Paraclostridium_bifermentans_SU1074NT__.RAST.CDS.1395 and unknown gene and (Paraclostridium_bifermentans_SU1074NT__.RAST.CDS.3186 or Paraclostridium_bifermentans_SU1074NT__.RAST.CDS.1393) and unknown genes
   MetaNetX MNXR29076

119. raffinose transport via ABC system (import) (RAFFabc)
   ATP [cytoplasm] + H2O [cytoplasm] + Raffinose [extracellular] -> ADP [cytoplasm] + H+ [cytoplasm] + phosphate [cytoplasm] + Raffinose [cytoplasm]

120. riboflavin transport in via proton symport reversible (RIBFLVt2r)
   H+ [extracellular] + Riboflavin [extracellular] <-> H+ [cytoplasm] + Riboflavin [cytoplasm]
   Genes: Paraclostridium_bifermentans_SU1074NT__.RAST.CDS.3320
   MetaNetX MNXR4624

121. salicin transport via PEP:Pyr PTS (SALCpts)
   Phosphoenolpyruvate [cytoplasm] + Salicin [extracellular] -> Pyruvate [cytoplasm] + Salicin 6-phosphate [cytoplasm]
   Genes: unknown genes and Paraclostridium_bifermentans_SU1074NT__.RAST.CDS.2159
   MetaNetX MNXR55898

122. D sorbitol transport via PEPPyr PTS (SBTpts)
   Phosphoenolpyruvate [cytoplasm] + D-glucitol [extracellular] -> Pyruvate [cytoplasm] + D-Sorbitol 6-phosphate [cytoplasm]
   Genes: unknown genes and Paraclostridium_bifermentans_SU1074NT__.RAST.CDS.2159 and unknown genes
   MetaNetX MNXR4785

123. L-serine reversible transport via proton symport (SERt2r)
   H+ [extracellular] + L-serine [extracellular] <-> H+ [cytoplasm] + L-serine [cytoplasm]
   MetaNetX MNXR104352

124. Siroheme transport via ABC system (SHEMEabc)
   ATP [cytoplasm] + H2O [cytoplasm] + Siroheme [extracellular] -> ADP [cytoplasm] + H+ [cytoplasm] + phosphate [cytoplasm] + Siroheme [cytoplasm]

125. sulfate transport in via proton symport (SO4t2)
   H+ [extracellular] + sulfate [extracellular] <-> H+ [cytoplasm] + sulfate [cytoplasm]
   Genes: Paraclostridium_bifermentans_SU1074NT__.RAST.CDS.1768
   MetaNetX MNXR4870

126. spermidine transport via ABC system (SPMDabc), EC 3.6.3.31
   ATP [cytoplasm] + H2O [cytoplasm] + Spermidine [extracellular] -> ADP [cytoplasm] + H+ [cytoplasm] + phosphate [cytoplasm] + Spermidine [cytoplasm]
   Genes: unknown gene and (Paraclostridium_bifermentans_SU1074NT__.RAST.CDS.1393 or Paraclostridium_bifermentans_SU1074NT__.RAST.CDS.3186) and unknown gene and Paraclostridium_bifermentans_SU1074NT__.RAST.CDS.1395 and unknown gene and (Paraclostridium_bifermentans_SU1074NT__.RAST.CDS.434 or Paraclostridium_bifermentans_SU1074NT__.RAST.CDS.841 or Paraclostridium_bifermentans_SU1074NT__.RAST.CDS.1396) and Paraclostridium_bifermentans_SU1074NT__.RAST.CDS.1394
   MetaNetX MNXR29075

127. succinate transport via proton symport (SUCCt2r)
   H+ [extracellular] + Succinate [extracellular] <-> H+ [cytoplasm] + Succinate [cytoplasm]
   MetaNetX MNXR4949

128. sucrose transport via PEP:Pyr PTS (SUCpts), EC 2.7.1.69
   Phosphoenolpyruvate [cytoplasm] + Sucrose [extracellular] -> Pyruvate [cytoplasm] + Sucrose 6-phosphate [cytoplasm]
   Genes: Paraclostridium_bifermentans_SU1074NT__.RAST.CDS.2159 and unknown genes
   MetaNetX MNXR4963

129. sulfoacetate transport via ABC system (SULFACabc)
   ATP [cytoplasm] + H2O [cytoplasm] + sulfoacetate [extracellular] -> ADP [cytoplasm] + H+ [cytoplasm] + phosphate [cytoplasm] + sulfoacetate [cytoplasm]
   Genes: unknown gene and Paraclostridium_bifermentans_SU1074NT__.RAST.CDS.1957 and unknown gene
   MetaNetX MNXR4964

130. taurine transport via ABC system (TAURabc), EC 3.6.3.36
   ATP [cytoplasm] + H2O [cytoplasm] + Taurine [extracellular] -> ADP [cytoplasm] + H+ [cytoplasm] + phosphate [cytoplasm] + Taurine [cytoplasm]
   Genes: unknown genes and Paraclostridium_bifermentans_SU1074NT__.RAST.CDS.1957
   MetaNetX MNXR4988

131. Thymidine Transport in via Proton Symport Reversible (THMDt2r)
   H+ [extracellular] + Thymidine [extracellular] <-> H+ [cytoplasm] + Thymidine [cytoplasm]
   Genes: Paraclostridium_bifermentans_SU1074NT__.RAST.CDS.708 or Paraclostridium_bifermentans_SU1074NT__.RAST.CDS.723
   MetaNetX MNXR5042

132. Thiamine Transport in via Proton Antiport (THMt3)
   H+ [cytoplasm] + Thiamin [extracellular] <-> H+ [extracellular] + Thiamin [cytoplasm]
   MetaNetX MNXR104829

133. L-threonine reversible transport via proton symport (THRt2r)
   H+ [extracellular] + L-threonine [extracellular] <-> H+ [cytoplasm] + L-threonine [cytoplasm]
   MetaNetX MNXR5067

134. trehalose transport via PEP:Pyr PTS (TREpts), EC 2.7.1.69
   Phosphoenolpyruvate [cytoplasm] + Trehalose [extracellular] -> Pyruvate [cytoplasm] + alpha,alpha-Trehalose 6-phosphate [cytoplasm]
   Genes: unknown genes and Paraclostridium_bifermentans_SU1074NT__.RAST.CDS.2159
   MetaNetX MNXR5126

135. L-tryptophan reversible transport via proton symport (TRPt2r)
   H+ [extracellular] + L-tryptophan [extracellular] <-> H+ [cytoplasm] + L-tryptophan [cytoplasm]
   Genes: Paraclostridium_bifermentans_SU1074NT__.RAST.CDS.3194
   MetaNetX MNXR5145

136. L-tyrosine reversible transport via proton symport (TYRt2r)
   H+ [extracellular] + L-tyrosine [extracellular] <-> H+ [cytoplasm] + L-tyrosine [cytoplasm]
   MetaNetX MNXR5180

137. uracil transport in via proton symport (URAt2)
   H+ [extracellular] + uracil [extracellular] -> H+ [cytoplasm] + uracil [cytoplasm]
   Genes: Paraclostridium_bifermentans_SU1074NT__.RAST.CDS.2080

138. Uridine Transport in via Proton Symport Reversible (URIt2r)
   H+ [extracellular] + Uridine [extracellular] <-> H+ [cytoplasm] + Uridine [cytoplasm]
   Genes: Paraclostridium_bifermentans_SU1074NT__.RAST.CDS.708 or Paraclostridium_bifermentans_SU1074NT__.RAST.CDS.723
   MetaNetX MNXR5310

139. L-valine reversible transport via proton symport (VALt2r)
   H+ [extracellular] + L-valine [extracellular] <-> H+ [cytoplasm] + L-valine [cytoplasm]
   Genes: Paraclostridium_bifermentans_SU1074NT__.RAST.CDS.1977 or Paraclostridium_bifermentans_SU1074NT__.RAST.CDS.69 or Paraclostridium_bifermentans_SU1074NT__.RAST.CDS.2999 or Paraclostridium_bifermentans_SU1074NT__.RAST.CDS.3179
   MetaNetX MNXR5323

140. xanthine transport in via proton symport (XANt2)
   H+ [extracellular] + Xanthine [extracellular] -> H+ [cytoplasm] + Xanthine [cytoplasm]
   Genes: Paraclostridium_bifermentans_SU1074NT__.RAST.CDS.994

141. D-xylose transport via ABC system (XYLabc)
   ATP [cytoplasm] + H2O [cytoplasm] + aldehydo-D-xylose [extracellular] -> ADP [cytoplasm] + H+ [cytoplasm] + phosphate [cytoplasm] + aldehydo-D-xylose [cytoplasm]
   MetaNetX MNXR79874

142. Major Facilitator (Mfs) Tcdb:2.A.18.6.3 (r1144)
   L-glutamate [extracellular] + Sodium [extracellular] -> L-glutamate [cytoplasm] + Sodium [cytoplasm]
   Genes: Paraclostridium_bifermentans_SU1074NT__.RAST.CDS.519 or Paraclostridium_bifermentans_SU1074NT__.RAST.CDS.45 or Paraclostridium_bifermentans_SU1074NT__.RAST.CDS.738 or Paraclostridium_bifermentans_SU1074NT__.RAST.CDS.453 or Paraclostridium_bifermentans_SU1074NT__.RAST.CDS.2386 or Paraclostridium_bifermentans_SU1074NT__.RAST.CDS.847 or Paraclostridium_bifermentans_SU1074NT__.RAST.CDS.2385 or Paraclostridium_bifermentans_SU1074NT__.RAST.CDS.1055 or Paraclostridium_bifermentans_SU1074NT__.RAST.CDS.995 or Paraclostridium_bifermentans_SU1074NT__.RAST.CDS.808

143. Major Facilitator(MFS) TCDB:2.A.1.14.6 (r2137)
   Chloride [extracellular] <-> Chloride [cytoplasm]
   Genes: Paraclostridium_bifermentans_SU1074NT__.RAST.CDS.1466
   MetaNetX MNXR1218

144. Copper transport via ABC system (Cuabc), EC 3.6.3.4
   ATP [cytoplasm] + Cu2+ [extracellular] + H2O [cytoplasm] -> ADP [cytoplasm] + Cu2+ [cytoplasm] + H+ [cytoplasm] + phosphate [cytoplasm]
   Genes: Paraclostridium_bifermentans_SU1074NT__.RAST.CDS.1105 or Paraclostridium_bifermentans_SU1074NT__.RAST.CDS.3236 or Paraclostridium_bifermentans_SU1074NT__.RAST.CDS.673 or Paraclostridium_bifermentans_SU1074NT__.RAST.CDS.2527
   MetaNetX MNXR19990

145. Copper export via ATPase (Cut1), EC 3.6.3, 3.6.3.4
   ATP [cytoplasm] + Cu2+ [cytoplasm] + H2O [cytoplasm] -> ADP [cytoplasm] + Cu2+ [extracellular] + H+ [cytoplasm] + phosphate [cytoplasm]
   Genes: Paraclostridium_bifermentans_SU1074NT__.RAST.CDS.2527 or Paraclostridium_bifermentans_SU1074NT__.RAST.CDS.673 or Paraclostridium_bifermentans_SU1074NT__.RAST.CDS.3236 or Paraclostridium_bifermentans_SU1074NT__.RAST.CDS.1105
   MetaNetX MNXR19990

146. H+/K+ Gastric/Non-Gastric P-ATPase And ABC ATPase (HKt), EC 3.6.3.10, 3.6.3.12
   ATP [cytoplasm] + H2O [cytoplasm] + potassium [extracellular] -> ADP [cytoplasm] + H+ [extracellular] + potassium [cytoplasm] + phosphate [cytoplasm]
   Genes: Paraclostridium_bifermentans_SU1074NT__.RAST.CDS.91 or Paraclostridium_bifermentans_SU1074NT__.RAST.CDS.90 or Paraclostridium_bifermentans_SU1074NT__.RAST.CDS.92
   MetaNetX MNXR100657

147. potassium transport via uniport reversible (facilitated diffusion) (Kt1r)
   potassium [extracellular] <-> potassium [cytoplasm]
   MetaNetX MNXR3189

148. potassium proton antiporter irreversible (Kt3)
   H+ [extracellular] + potassium [cytoplasm] -> H+ [cytoplasm] + potassium [extracellular]
   Genes: Paraclostridium_bifermentans_SU1074NT__.RAST.CDS.2835 or Paraclostridium_bifermentans_SU1074NT__.RAST.CDS.2836

149. Zinc transport out via antiport (ZN2t4)
   H+ [extracellular] + potassium [extracellular] + Zinc [cytoplasm] <-> H+ [cytoplasm] + potassium [cytoplasm] + Zinc [extracellular]
   MetaNetX MNXR27629

150. magnesium transport via ABC system (MG2abc), EC 3.6.3.2
   ATP [cytoplasm] + H2O [cytoplasm] + magnesium [extracellular] -> ADP [cytoplasm] + H+ [cytoplasm] + magnesium [cytoplasm] + phosphate [cytoplasm]
   MetaNetX MNXR3513

151. magnesium transport in/out via permease (no H+) (MGt5)
   magnesium [cytoplasm] <-> magnesium [extracellular]
   Genes: Paraclostridium_bifermentans_SU1074NT__.RAST.CDS.644
   MetaNetX MNXR3516

152. D-ribose transport out via ABC system (RIBABCte)
   ATP [cytoplasm] + H2O [cytoplasm] + D-ribose [cytoplasm] -> ADP [cytoplasm] + H+ [cytoplasm] + phosphate [cytoplasm] + D-ribose [extracellular]
   Genes: Paraclostridium_bifermentans_SU1074NT__.RAST.CDS.567 and Paraclostridium_bifermentans_SU1074NT__.RAST.CDS.566 and Paraclostridium_bifermentans_SU1074NT__.RAST.CDS.565 and Paraclostridium_bifermentans_SU1074NT__.RAST.CDS.564
   MetaNetX MNXR69860

153. D-ribose transport via ABC system (RIBabc), EC 3.6.3.17
   ATP [cytoplasm] + H2O [cytoplasm] + D-ribose [extracellular] -> ADP [cytoplasm] + H+ [cytoplasm] + phosphate [cytoplasm] + D-ribose [cytoplasm]
   Genes: Paraclostridium_bifermentans_SU1074NT__.RAST.CDS.566 and Paraclostridium_bifermentans_SU1074NT__.RAST.CDS.565 and Paraclostridium_bifermentans_SU1074NT__.RAST.CDS.567 and Paraclostridium_bifermentans_SU1074NT__.RAST.CDS.564
   MetaNetX MNXR69860